Thiamine diphosphate biosynthesis in Mariprofundus erugo

Class: Cofactor biosynthesis. Proteins placed by automatic annotation (unreviewed entries).

Sub-pathway: thiamine phosphate from 4-amino-2-methyl-5-diphosphomethylpyrimidine and 4-methyl-5-(2-phosphoethyl)-thiazole
Step 1 of 1: thiamine phosphate synthase (EC 2.5.1.3). Genes: thiE (FEF65_05435, A0A5R9GNG2)
  4-methyl-5-(2-phosphooxyethyl)-thiazole + 4-amino-2-methyl-5-(diphosphooxymethyl)pyrimidine + H(+) = thiamine phosphate + diphosphate [RHEA:22328]
  2-[(2R,5Z)-2-carboxy-4-methylthiazol-5(2H)-ylidene]ethyl phosphate + 4-amino-2-methyl-5-(diphosphooxymethyl)pyrimidine + 2 H(+) = thiamine phosphate + CO2 + diphosphate [RHEA:47844]
  2-(2-carboxy-4-methylthiazol-5-yl)ethyl phosphate + 4-amino-2-methyl-5-(diphosphooxymethyl)pyrimidine + 2 H(+) = thiamine phosphate + CO2 + diphosphate [RHEA:47848]

Sub-pathway: thiamine diphosphate from thiamine phosphate
Step 1 of 1: thiamine-phosphate kinase (EC 2.7.4.16). Genes: thiL (FEF65_05970, A0A5R9GQX4)
  thiamine phosphate + ATP = thiamine diphosphate + ADP [RHEA:15913]

Not placed at a step:
Member: tRNA uracil 4-sulfurtransferase (EC 2.8.1.4). Genes: thiI (FEF65_10125, A0A5R9GQ20)
  [ThiI sulfur-carrier protein]-S-sulfanyl-L-cysteine + a uridine in tRNA + 2 reduced [2Fe-2S]-[ferredoxin] + ATP + H(+) = [ThiI sulfur-carrier protein]-L-cysteine + a 4-thiouridine in tRNA + 2 oxidized [2Fe-2S]-[ferredoxin] + AMP + diphosphate [RHEA:24176]
  [ThiS sulfur-carrier protein]-C-terminal Gly-Gly-AMP + S-sulfanyl-L-cysteinyl-[cysteine desulfurase] + AH2 = [ThiS sulfur-carrier protein]-C-terminal-Gly-aminoethanethioate + L-cysteinyl-[cysteine desulfurase] + A + AMP + 2 H(+) [RHEA:43340]
Member: phosphomethylpyrimidine synthase (EC 4.1.99.17). Genes: thiC (FEF65_01100, A0A5R9GSC8)
  5-amino-1-(5-phospho-beta-D-ribosyl)imidazole + S-adenosyl-L-methionine = 4-amino-2-methyl-5-(phosphooxymethyl)pyrimidine + CO + 5'-deoxyadenosine + formate + L-methionine + 3 H(+) [RHEA:24840]
Member: thiazole synthase (EC 2.8.1.10). Genes: thiG (FEF65_05000, A0A5R9GP72)
  [ThiS sulfur-carrier protein]-C-terminal-Gly-aminoethanethioate + 2-iminoacetate + 1-deoxy-D-xylulose 5-phosphate = [ThiS sulfur-carrier protein]-C-terminal Gly-Gly + 2-[(2R,5Z)-2-carboxy-4-methylthiazol-5(2H)-ylidene]ethyl phosphate + 2 H2O + H(+) [RHEA:26297]
Other members. Genes: thiO (FEF65_06620, A0A5R9GMT2), thiD (FEF65_05430, A0A5R9GNU1)
